L-tryptophan degradation via kynurenine pathway in Ramlibacter henchirensis

Class: Amino-acid degradation. Proteins placed by automatic annotation (unreviewed entries).

Sub-pathway: L-kynurenine from L-tryptophan
Step 1 of 2: tryptophan 2,3-dioxygenase (EC 1.13.11.11). Genes: kynA (EZ313_14135, A0A4Z0BUJ4)
  L-tryptophan + O2 = N-formyl-L-kynurenine [RHEA:24536]
Step 2 of 2: arylformamidase (EC 3.5.1.9). Genes: kynB (EZ313_14125, A0A4Z0BVK4)
  N-formyl-L-kynurenine + H2O = L-kynurenine + formate + H(+) [RHEA:13009]
